Fructose and mannose metabolism - Intestinimonas butyriciproducens
KEGG pathway ibu00051
Organism: Intestinimonas butyriciproducens (Prokaryotes > Bacteria > Clostridia > Intestinimonas)
The steps and any description are KEGG's general ones. This genome's genes are matched to them by orthology.
Class: Metabolism > Carbohydrate metabolism

GDP-Man biosynthesis, Man => GDP-Man (module M01015, complete in this genome):
(1) D-Mannose => D-Mannose 6-phosphate. ATP + D-Mannose <=> ADP + D-Mannose 6-phosphate (R01326, EC 2.7.1.1). Catalysed by hexokinase: IB211_02287c.
(2) D-Mannose 6-phosphate <=> D-Mannose 1-phosphate (R01818, EC 5.4.2.8). Catalysed by mannose-1-phosphate guanylyltransferase / phosphomannomutase: IB211_02898c.
(3) D-Mannose 1-phosphate => GDP-mannose. GTP + D-Mannose 1-phosphate <=> Diphosphate + GDP-mannose (R00885, EC 2.7.7.13). Catalysed by mannose-1-phosphate guanylyltransferase / phosphomannomutase: IB211_02898c.

Further reactions:
- D-Fructose => D-Fructose 6-phosphate. ATP + D-Fructose <=> ADP + D-Fructose 6-phosphate (R00760, EC 2.7.1.1, 2.7.1.4). Catalysed by hexokinase: IB211_02287c; fructokinase: IB211_02419.
- D-Fructose 6-phosphate => D-Fructose 1,6-bisphosphate. ATP + D-Fructose 6-phosphate <=> ADP + D-Fructose 1,6-bisphosphate (R00756, EC 2.7.1.11). Catalysed by 6-phosphofructokinase 1: IB211_01813c; ATP-dependent phosphofructokinase / diphosphate-dependent phosphofructokinase: IB211_01812.
- D-Fructose 1,6-bisphosphate => D-Fructose 6-phosphate. D-Fructose 1,6-bisphosphate + H2O <=> D-Fructose 6-phosphate + Orthophosphate (R00762, EC 3.1.3.11). Catalysed by fructose-1,6-bisphosphatase III: IB211_01362c.
- D-Fructose 6-phosphate <=> D-Fructose 1,6-bisphosphate. Diphosphate + D-Fructose 6-phosphate <=> Orthophosphate + D-Fructose 1,6-bisphosphate (R00764, EC 2.7.1.90). Catalysed by ATP-dependent phosphofructokinase / diphosphate-dependent phosphofructokinase: IB211_01812.
- D-Fructose 1,6-bisphosphate <=> D-Glyceraldehyde 3-phosphate. D-Fructose 1,6-bisphosphate <=> Glycerone phosphate + D-Glyceraldehyde 3-phosphate (R01068, EC 4.1.2.13). Catalysed by fructose-bisphosphate aldolase, class II: IB211_01811c.
- D-Glyceraldehyde 3-phosphate <=> Glycerone phosphate (R01015, EC 5.3.1.1). Catalysed by triosephosphate isomerase (TIM): IB211_02698c.
- D-Fructose 1-phosphate <=> Glycerone phosphate + D-Glyceraldehyde (R02568, EC 4.1.2.13). Catalysed by fructose-bisphosphate aldolase, class II: IB211_01811c.
- L-Fuculose 1-phosphate => (S)-Lactaldehyde + Glycerone phosphate. L-Fuculose 1-phosphate <=> Glycerone phosphate + (S)-Lactaldehyde (R02262, EC 4.1.2.17). Catalysed by L-fuculose-phosphate aldolase: IB211_02691.
- D-Allose 6-phosphate <=> D-Allulose 6-phosphate (R09030, EC 5.3.1.6). Catalysed by ribose 5-phosphate isomerase B: IB211_03327c, IB211_02941.

Modules complete in this genome:
- GDP-Man biosynthesis, Man => GDP-Man (M01015)
